A KEGG organism pathway
Organism: Lotus japonicus (Eukaryotes > Plants > Eudicots > Pea family)
The steps and any description are KEGG's general ones. This genome's genes are matched to them by orthology.

Reaction sequence 1
1) GTP => 2,5-Diamino-6-(5-phospho-D-ribosylamino)pyrimidin-4(3H)-one. GTP + 4 H2O <=> Formate + 2,5-Diamino-6-(5-phospho-D-ribosylamino)pyrimidin-4(3H)-one + 2 Orthophosphate (R00425, EC 3.5.4.25). Catalysed by 3,4-dihydroxy 2-butanone 4-phosphate synthase / GTP cyclohydrolase II: Lj0g3v0354109.1, Lj6g3v2203730.1.
2) 2,5-Diamino-6-(5-phospho-D-ribosylamino)pyrimidin-4(3H)-one => 5-Amino-6-(5'-phosphoribosylamino)uracil. 2,5-Diamino-6-(5-phospho-D-ribosylamino)pyrimidin-4(3H)-one + H2O <=> 5-Amino-6-(5'-phosphoribosylamino)uracil + Ammonia (R03459, EC 3.5.4.26). Catalysed by diaminohydroxyphosphoribosylaminopyrimidine deaminase / 5-amino-6-(5-phosphoribosylamino)uracil reductase: Lj0g3v0132579.1, Lj1g3v2835980.1.
3) 5-Amino-6-(5'-phosphoribosylamino)uracil => 5-Amino-6-(5'-phospho-D-ribitylamino)uracil. 5-Amino-6-(5'-phospho-D-ribitylamino)uracil + NADP+ <=> 5-Amino-6-(5'-phosphoribosylamino)uracil + NADPH + H+ (R03458, EC 1.1.1.193). Catalysed by diaminohydroxyphosphoribosylaminopyrimidine deaminase / 5-amino-6-(5-phosphoribosylamino)uracil reductase: Lj0g3v0132579.1, Lj1g3v2835980.1.
4) 5-Amino-6-(5'-phospho-D-ribitylamino)uracil => 5-Amino-6-(1-D-ribitylamino)uracil. 5-Amino-6-(5'-phospho-D-ribitylamino)uracil + H2O <=> 5-Amino-6-(1-D-ribitylamino)uracil + Orthophosphate (R07280, EC 3.1.3.104). Catalysed by FMN hydrolase / 5-amino-6-(5-phospho-D-ribitylamino)uracil phosphatase: Lj1g3v2809360.1, Lj1g3v2809360.2; 5-amino-6-(5-phospho-D-ribitylamino)uracil phosphatase: Lj2g3v2017680.2, Lj2g3v2017680.3, Lj2g3v2017680.1.
5) New starting compound: D-Ribulose 5-phosphate => L-3,4-Dihydroxybutan-2-one 4-phosphate. D-Ribulose 5-phosphate <=> L-3,4-Dihydroxybutan-2-one 4-phosphate + Formate (R07281, EC 4.1.99.12). Catalysed by 3,4-dihydroxy 2-butanone 4-phosphate synthase / GTP cyclohydrolase II: Lj0g3v0354109.1, Lj6g3v2203730.1.
6) 5-Amino-6-(1-D-ribitylamino)uracil + L-3,4-Dihydroxybutan-2-one 4-phosphate => 6,7-Dimethyl-8-(D-ribityl)lumazine. 5-Amino-6-(1-D-ribitylamino)uracil + L-3,4-Dihydroxybutan-2-one 4-phosphate <=> 6,7-Dimethyl-8-(D-ribityl)lumazine + 2 H2O + Orthophosphate (R04457, EC 2.5.1.78). Catalysed by 6,7-dimethyl-8-ribityllumazine synthase: Lj4g3v0227810.1, Lj4g3v0227810.2.
7) 6,7-Dimethyl-8-(D-ribityl)lumazine => Riboflavin. 2 6,7-Dimethyl-8-(D-ribityl)lumazine <=> Riboflavin + 5-Amino-6-(1-D-ribitylamino)uracil (R00066, EC 2.5.1.9). Catalysed by riboflavin synthase: Lj0g3v0256909.1.
8) Riboflavin => FMN. ATP + Riboflavin <=> ADP + FMN (R00549, EC 2.7.1.26). Catalysed by riboflavin kinase / FMN hydrolase: Lj2g3v0593010.2, Lj2g3v0593010.1, Lj4g3v0445710.1, Lj3g3v2849040.1, Lj3g3v2849040.2.
9) FMN => FAD. ATP + FMN <=> Diphosphate + FAD (R00161, EC 2.7.7.2). Catalysed by FAD synthetase: Lj5g3v2259640.1.

Further reactions
  FMN => Riboflavin. FMN + H2O <=> Riboflavin + Orthophosphate (R00548, EC 3.1.3.102, 3.1.3.2). Catalysed by tartrate-resistant acid phosphatase type 5: Lj2g3v0636570.1, Lj4g3v2404250.1, Lj4g3v2405410.1; FMN hydrolase / 5-amino-6-(5-phospho-D-ribitylamino)uracil phosphatase: Lj1g3v2809360.1, Lj1g3v2809360.2; riboflavin kinase / FMN hydrolase: Lj2g3v0593010.2, Lj2g3v0593010.1, Lj4g3v0445710.1, Lj3g3v2849040.1, Lj3g3v2849040.2.
  FAD => FMN. FAD + H2O <=> AMP + FMN (R00160, EC 3.6.1.18, 3.6.1.9). Catalysed by ectonucleotide pyrophosphatase/phosphodiesterase family member 1/3: Lj4g3v3015220.1, Lj2g3v0912060.2; ADP-ribose/FAD diphosphatase: Lj1g3v4327730.1, Lj1g3v4327730.2.
  Prenol => Dimethylallyl phosphate. Prenol + ATP <=> Dimethylallyl phosphate + ADP (R12897, EC 2.7.1.-). Catalysed by hydroxyethylthiazole kinase: Lj0g3v0260219.1.

This pathway is Riboflavin metabolism - Lotus japonicus.
KEGG pathway lja00740
Class: Metabolism > Metabolism of cofactors and vitamins

Modules complete in this genome
  Riboflavin biosynthesis, plants and bacteria, GTP => riboflavin/FMN/FAD (M00125)
